Phytohormone action > brassinosteroid > perception and signal transduction > receptor complex > receptor protein kinase (BRI/BRL)
Ceratophyllum demersum, MapMan bin assignment (PLAZA 5.0)

Identifier: 11.3.2.1.1
Parent bin: Phytohormone action > brassinosteroid > perception and signal transduction > receptor complex

Genes assigned to this bin (3):
- CDE07G2067
- CDE02G3463
- CDE06G1427
